Organism: Tarenaya hassleriana
Source: MapMan bin assignment (PLAZA 5.0)

Genes assigned to this bin (3):
- THA.LOC104818260
- THA.LOC104821415
- THA.LOC104821413

MapMan bin: Cell cycle organisation > mitosis and meiosis > chromatin condensation > condensin I/II complex > component CAP-E2/SMC2
Identifier: 13.3.1.1.2
Parent bin: Cell cycle organisation > mitosis and meiosis > chromatin condensation > condensin I/II complex
